One subsystem of EMBL GEMs Spirosoma radiotolerans DG5A, a genome-scale metabolic model of Spirosoma radiotolerans DG5A: 14 reactions and 18 genes.
The model file names no subsystems; reactions are grouped by the subsystem or pathway that their identifiers have in BiGG, VMH, KEGG or MetaCyc, so a group may be only a fragment of its pathway.

reaction | equation | compartment | EC | gene rule | PMID
Alanyl aminopeptidase (cys-gly) | Cys-Gly + H2O -> L-Cysteine + Glycine | cytosol | 3.4.13.18 | WP_046376168.1 or WP_046576413.1 or WP_046577527.1 | -
Cysteine synthase  Thiosulfate | O-Acetyl-L-serine + Reduced thioredoxin + Thiosulfate <-> Acetate + L-Cysteine + H+ + Sulfite + Oxidized thioredoxin | cytosol | 2.5.1.47, 2.5.1.49, 4.2.99.8 | WP_046573717.1 | -
Cysteine Desulfhydrase | L-Cysteine + H2O -> Hydrogen sulfide + Ammonium + Pyruvate | cytosol | 4.4.1.8 | WP_046573840.1 or WP_046574511.1 or WP_046578509.1 | -
Cysteine synthase | O-Acetyl-L-serine + Hydrogen sulfide -> Acetate + L-Cysteine + H+ | cytosol | 2.5.1.65 | WP_046573717.1 or WP_046576954.1 or WP_046577708.1 | -
Cysteine desulfurase | L-Cysteine -> L-Alanine + Sulfur | cytosol | - | WP_046576413.1 | -
Cysteine transaminase | 2-Oxoglutarate + L-Cysteine <-> L-Glutamate + Mercaptopyruvate | cytosol | 2.6.1.3 | WP_046375697.1 | -
Cysteine synthase | O-Acetyl-L-serine + Hydrogen sulfide -> Acetate + L-Cysteine | cytosol | 2.5.1.47, 2.5.1.65 | WP_046573717.1 | -
Sulfite reductase  NADPH2 | 5 H+ + 3 NADPH + Sulfite -> 3 H2O + Hydrogen sulfide + 3 NADP+ | cytosol | 1.8.1.2 | WP_082111719.1 | -
Sulfate adenyltransferase | ATP + GTP + H2O + Sulfate -> Adenosine 5'-phosphosulfate + GDP + Phosphate + Diphosphate | cytosol | 2.7.7.4 | WP_046577464.1 or (WP_046573837.1 and WP_046573838.1) | -
Adenylyl-sulfate kinase | Adenosine 5'-phosphosulfate + ATP -> ADP + H+ + 3'-Phosphoadenylyl sulfate | cytosol | 2.7.1.25 | WP_046574780.1 or (WP_046573837.1 and WP_046573838.1) | -
Phosphoadenylyl-sulfate reductase (thioredoxin) | 3'-Phosphoadenylyl sulfate + Reduced thioredoxin -> 2 H+ + Adenosine 3',5'-bisphosphate + Sulfite + Oxidized thioredoxin | cytosol | 1.8.4.8 | WP_046376147.1 or WP_046576421.1 | -
3',5'-bisphosphate nucleotidase | H2O + Adenosine 3',5'-bisphosphate -> AMP + Phosphate | cytosol | 3.1.3.7 | - | -
Serine O-acetyltransferase | Acetyl-CoA + L-Serine <-> O-Acetyl-L-serine + CoA | cytosol | 2.3.1.30 | WP_046579322.1 | -
O-acetyl-L-serine sulfhydrylase | O-Acetyl-L-serine + Thiosulfate -> Acetate + S-Sulfo-L-cysteine | cytosol | 2.5.1.47 | WP_046573717.1 or WP_046577708.1 | -

Genes: WP_046574780.1, WP_046573837.1, WP_046573838.1, WP_046573717.1, WP_046376168.1, WP_046576413.1, WP_046577527.1, WP_046573840.1, WP_046574511.1, WP_046578509.1, WP_046576954.1, WP_046577708.1, WP_046375697.1, WP_046376147.1, WP_046576421.1, WP_046577464.1, WP_046579322.1, WP_082111719.1

Subsystem: Cysteine Metabolism